Organism: Frateuria aurantia DSM 6220. Proteins placed by automatic annotation (unreviewed entries).

Sub-pathway: (R,R)-butane-2,3-diol from pyruvate
Step 2 of 3: acetolactate decarboxylase (EC 4.1.1.5). Genes: Fraau_2639 (H8KYH6)
  (2S)-2-acetolactate + H(+) = (R)-acetoin + CO2 [RHEA:21580]

Pathway: (R,R)-butane-2,3-diol biosynthesis (polyol metabolism) in Frateuria aurantia DSM 6220.
